Organism: Homo sapiens
Evidence: text mining, prediction, high-throughput screens or automatic expansion of pathway diagrams; not curated as such by hand

Text-mined or predicted regulation:
Transcription factors without a cited paper, each regulates transcription of [this gene product]: CTCF, E2F1, EGR1, ESR1, ETS1, FOS, HNF4A, RUNX1, SOX2, STAT1, ZNF263 [PAZAR, DoRothEA confidence D]; ELK4, MBD2, ZBTB11 [ReMap, DoRothEA confidence D]; SIX5 [ENCODE-proximal, ReMap, DoRothEA confidence D]; TFAP2C [HOCOMOCO, PAZAR, DoRothEA confidence C]

Intercellular roles and location: intracellular

Target: CAPN15
Identifier: O75808
Protein name: Calpain-15